Thiamine diphosphate biosynthesis in Nostocoides japonicum T1-X7

Class: Cofactor biosynthesis. Proteins placed by automatic annotation (unreviewed entries).

Sub-pathway: thiamine diphosphate from thiamine phosphate
Step 1 of 1: thiamine-phosphate kinase (EC 2.7.4.16). Genes: thiL (BN12_2950003, A0A077LXP0)
  thiamine phosphate + ATP = thiamine diphosphate + ADP [RHEA:15913]
